SEC63: predicted functional interactions
Reactome functional interaction network. Organism: Homo sapiens.

SEC63 has a predicted functional interaction (classifier score) with ATP13A1 (0.89), BCAP31 (0.89), HSPA5 (0.93), PREB (0.89), SEC61A1 (0.89), SEC61A2 (0.89), SEC61B (0.90), SEC62 (0.97), SRPRA (0.90), TRAM1 (0.92), YKT6 (0.89).